L-serine biosynthesis in Chitinophaga parva

Class: Amino-acid biosynthesis. Proteins placed by automatic annotation (unreviewed entries).

Sub-pathway: L-serine from 3-phospho-D-glycerate
Step 1 of 3: phosphoglycerate dehydrogenase (EC 1.1.1.95); 2-oxoglutarate reductase (EC 1.1.1.399). Genes: DCC81_22650 (A0A2T7BDM3)
  (2R)-3-phosphoglycerate + NAD(+) = 3-phosphooxypyruvate + NADH + H(+) [RHEA:12641]
  (R)-2-hydroxyglutarate + NAD(+) = 2-oxoglutarate + NADH + H(+) [RHEA:49612]
Step 2 of 3: phosphoserine transaminase (EC 2.6.1.52). Genes: serC (DCC81_00960, A0A2T7BQ67)
  O-phospho-L-serine + 2-oxoglutarate = 3-phosphooxypyruvate + L-glutamate [RHEA:14329]
  4-(phosphooxy)-L-threonine + 2-oxoglutarate = (R)-3-hydroxy-2-oxo-4-phosphooxybutanoate + L-glutamate [RHEA:16573]
